L-proline biosynthesis in Chrysemys picta bellii

Class: Amino-acid biosynthesis. Proteins placed by automatic annotation (unreviewed entries).

Sub-pathway: L-glutamate 5-semialdehyde from L-glutamate
Step 2 of 2: glutamate-5-semialdehyde dehydrogenase (EC 1.2.1.41); glutamate 5-kinase (EC 2.7.2.11). Genes: ALDH18A1 (A0A8C3HEH9)
  L-glutamate 5-semialdehyde + phosphate + NADP(+) = L-glutamyl 5-phosphate + NADPH + H(+) [RHEA:19541]
  L-glutamate + ATP = L-glutamyl 5-phosphate + ADP [RHEA:14877]

Sub-pathway: L-glutamate 5-semialdehyde from L-ornithine
Step 1 of 1: ornithine aminotransferase (EC 2.6.1.13). Genes: OAT (A0A8C3PGD8)
  a 2-oxocarboxylate + L-ornithine = L-glutamate 5-semialdehyde + an L-alpha-amino acid [RHEA:13877]
  L-ornithine + 2-oxoglutarate = L-glutamate 5-semialdehyde + L-glutamate [RHEA:25160]

Sub-pathway: L-proline from L-glutamate 5-semialdehyde
Step 1 of 1: pyrroline-5-carboxylate reductase (EC 1.5.1.2). Genes: PYCR1 (A0A8C3FY42)
  L-proline + NAD(+) = (S)-1-pyrroline-5-carboxylate + NADH + 2 H(+) [RHEA:14105]
  L-proline + NADP(+) = (S)-1-pyrroline-5-carboxylate + NADPH + 2 H(+) [RHEA:14109]
Step 1 of 1: pyrroline-5-carboxylate reductase (EC 1.5.1.2). Genes: PYCR3 (A0A8C3P9W4)
  L-proline + NADP(+) = (S)-1-pyrroline-5-carboxylate + NADPH + 2 H(+) [RHEA:14109]
  L-proline + NAD(+) = (S)-1-pyrroline-5-carboxylate + NADH + 2 H(+) [RHEA:14105]
